Phytohormone action > signalling peptides > NCRP (non-cysteine-rich-peptide) category > GLV/RGF/CLEL-peptide activity
Actinidia chinensis, MapMan bin assignment (PLAZA 5.0)

Identifier: 11.10.1.8
Parent bin: Phytohormone action > signalling peptides > NCRP (non-cysteine-rich-peptide) category
Child terms with annotated genes: Phytohormone action > signalling peptides > NCRP (non-cysteine-rich-peptide) category > GLV/RGF/CLEL-peptide activity > RGF-precursor polypeptide (6); Phytohormone action > signalling peptides > NCRP (non-cysteine-rich-peptide) category > GLV/RGF/CLEL-peptide activity > RGF-peptide receptor (RGFR) (5)

Phytohormone action > signalling peptides > NCRP (non-cysteine-rich-peptide) category > GLV/RGF/CLEL-peptide activity > RGF-precursor polypeptide (6):
Actinidia01380 Actinidia04238 Actinidia12221 Actinidia18091 Actinidia21918 Actinidia25005

Phytohormone action > signalling peptides > NCRP (non-cysteine-rich-peptide) category > GLV/RGF/CLEL-peptide activity > RGF-peptide receptor (RGFR) (5):
Actinidia37575, Actinidia35947, Actinidia03653, Actinidia30373, Actinidia19344
